Pathway: Tryptophan metabolism - Lawsonia intracellularis N343
KEGG pathway lir00380
Organism: Lawsonia intracellularis N343 (Prokaryotes > Bacteria > Thermodesulfobacteriota > Lawsonia)
The steps and any description are KEGG's general ones. This genome's genes are matched to them by orthology.
Class: Metabolism > Amino acid metabolism

## Reactions
3-Hydroxy-L-kynurenine => 3-Hydroxyanthranilate. 3-Hydroxy-L-kynurenine + H2O <=> 3-Hydroxyanthranilate + L-Alanine (R02668, EC 3.7.1.3). Catalysed by kynureninase: LAW_00431.
3-Hydroxyanthranilate => Cinnavalininate. 2 3-Hydroxyanthranilate + 4 Oxygen <=> Cinnavalininate + 2 Superoxide + 2 Hydrogen peroxide + 2 H+ (R02670, EC 1.11.1.6). Catalysed by catalase: katE (LAW_00872).
L-Formylkynurenine => Formylanthranilate. L-Formylkynurenine + H2O <=> Formylanthranilate + L-Alanine (R03936, EC 3.7.1.3). Catalysed by kynureninase: LAW_00431.
L-Kynurenine => Anthranilate. L-Kynurenine + H2O <=> Anthranilate + L-Alanine (R00987, EC 3.7.1.3). Catalysed by kynureninase: LAW_00431.
